DTTP biosynthesis in Roseivivax halotolerans

Class: Pyrimidine metabolism. Proteins placed by automatic annotation (unreviewed entries).

Member: thymidylate synthase (FAD) (EC 2.1.1.148). Genes: thyX (SAMN05421853_11744, A0A1I6ACE5)
  dUMP + (6R)-5,10-methylene-5,6,7,8-tetrahydrofolate + NADPH + H(+) = dTMP + (6S)-5,6,7,8-tetrahydrofolate + NADP(+) [RHEA:29043]
